Organism: Triticum aestivum
Source: MapMan bin assignment (PLAZA 5.0)

Genes assigned to this bin (3):
- LOC123190796 (ubiquitin C-terminal hydrolase 22-like)
- LOC123054942 (ubiquitin C-terminal hydrolase 22-like)
- LOC123047134 (ubiquitin C-terminal hydrolase 22-like)

MapMan bin: RNA biosynthesis > RNA polymerase II-dependent transcription > transcription co-activation > SAGA complex > DUB histone deubiquitinating module > component UBP22
Identifier: 15.3.4.3.2.2
Parent bin: RNA biosynthesis > RNA polymerase II-dependent transcription > transcription co-activation > SAGA complex > DUB histone deubiquitinating module
